Regulon: Eucgr.C02660 targets
Species: Eucalyptus grandis
Database: PlantRegMap
Method: promoter scan with the factor's binding motif, no further support

Genes with the motif in their promoter (512):
Eucgr.E01434, Eucgr.G00772, Eucgr.H02308, Eucgr.I02436, Eucgr.B02580, Eucgr.F03151, Eucgr.K00929, Eucgr.H00253, Eucgr.D00843, Eucgr.F00875, Eucgr.F03990, Eucgr.A02802, Eucgr.L03182, Eucgr.F00091, Eucgr.G02443, Eucgr.F01988, Eucgr.J02501, Eucgr.H04428, Eucgr.I02524, Eucgr.A02415, Eucgr.H02317, Eucgr.H01033, Eucgr.J00362, Eucgr.F01730, Eucgr.F00329,
Eucgr.H01193, Eucgr.H03038, Eucgr.J03188, Eucgr.L01724, Eucgr.G00908, Eucgr.C02131, Eucgr.I00291, Eucgr.L01256, Eucgr.F01950, Eucgr.L02128, Eucgr.D02111, Eucgr.F02888, Eucgr.H04527, Eucgr.K03379, Eucgr.K01528, Eucgr.I00519, Eucgr.I01027, Eucgr.G03182, Eucgr.E00113, Eucgr.L02100, Eucgr.G01258, Eucgr.K02963, Eucgr.C01743, Eucgr.C03560, Eucgr.H04005,
Eucgr.H03375, Eucgr.K01045, Eucgr.B00600, Eucgr.F02299, Eucgr.H00831, Eucgr.I01841, Eucgr.B03736, Eucgr.I01938, Eucgr.B02129, Eucgr.L03193, Eucgr.C00409, Eucgr.G01957, Eucgr.C01709, Eucgr.L00411, Eucgr.H04941, Eucgr.A00938, Eucgr.F02555, Eucgr.J00728, Eucgr.B01265, Eucgr.A02257, Eucgr.A01030, Eucgr.K00270, Eucgr.H01616, Eucgr.A01919, Eucgr.B00963,
Eucgr.A00614, Eucgr.I00656, Eucgr.G01640, Eucgr.H04565, Eucgr.K01533, Eucgr.H01027, Eucgr.D00646, Eucgr.F03316, Eucgr.F02381, Eucgr.C00674, Eucgr.I01609, Eucgr.F01853, Eucgr.E03316, Eucgr.L01185, Eucgr.K02843, Eucgr.E00844, Eucgr.A01733, Eucgr.L02972, Eucgr.C01902, Eucgr.A01432, Eucgr.H00427, Eucgr.E03404, Eucgr.A01105, Eucgr.A02309, Eucgr.K01272,
Eucgr.F01977, Eucgr.D01852, Eucgr.J00754, Eucgr.B01929, Eucgr.C00836, Eucgr.K02530, Eucgr.G01934, Eucgr.E03024, Eucgr.F03161, Eucgr.E02549, Eucgr.A00943, Eucgr.F00262, Eucgr.L00394, Eucgr.K02227, Eucgr.I01098, Eucgr.F04107, Eucgr.K00271, Eucgr.C02501, Eucgr.I01096, Eucgr.A00745, Eucgr.E00110, Eucgr.B03929, Eucgr.L00852, Eucgr.G02679, Eucgr.A01525,
Eucgr.C03543, Eucgr.H00957, Eucgr.G01498, Eucgr.B00496, Eucgr.C02493, Eucgr.D02505, Eucgr.K03499, Eucgr.A01271, Eucgr.I00394, Eucgr.A02371, Eucgr.A02176, Eucgr.E01662, Eucgr.A01037, Eucgr.H02563, Eucgr.B00050, Eucgr.F03457, Eucgr.G00580, Eucgr.H04648, Eucgr.J01127, Eucgr.G00254, Eucgr.H03296, Eucgr.H00303, Eucgr.B00453, Eucgr.J00131, Eucgr.C02541,
Eucgr.J03189, Eucgr.L02060, Eucgr.J02152, Eucgr.H00051, Eucgr.E00806, Eucgr.D01002, Eucgr.J01038, Eucgr.E02332, Eucgr.A01259, Eucgr.E02481, Eucgr.F02355, Eucgr.I02058, Eucgr.F01015, Eucgr.H04007, Eucgr.B02412, Eucgr.F01332, Eucgr.K03421, Eucgr.D00258, Eucgr.F00330, Eucgr.K02528, Eucgr.G02719, Eucgr.I02406, Eucgr.E01430, Eucgr.L00540, Eucgr.J01157,
Eucgr.H00652, Eucgr.I00012, Eucgr.H01358, Eucgr.C02536, Eucgr.B02199, Eucgr.H01613, Eucgr.K00750, Eucgr.C02128, Eucgr.H00251, Eucgr.D01685, Eucgr.L01371, Eucgr.L02068, Eucgr.H02318, Eucgr.I00055, Eucgr.K01954, Eucgr.I01113, Eucgr.E02736, Eucgr.C01882, Eucgr.H04554, Eucgr.G02487, Eucgr.J01058, Eucgr.F02960, Eucgr.C01282, Eucgr.B03487, Eucgr.F02295,
Eucgr.J00644, Eucgr.F04127, Eucgr.D00839, Eucgr.J00699, Eucgr.D01222, Eucgr.E01208, Eucgr.F01246, Eucgr.J01790, Eucgr.K01611, Eucgr.F03173, Eucgr.G02718, Eucgr.L01178, Eucgr.C01106, Eucgr.I00337, Eucgr.B00337, Eucgr.A02459, Eucgr.K03498, Eucgr.F03003, Eucgr.B02589, Eucgr.I00517, Eucgr.F01658, Eucgr.H02498, Eucgr.A01096, Eucgr.L00681, Eucgr.B00340,
Eucgr.G02950, Eucgr.A00525, Eucgr.H04553, Eucgr.K02091, Eucgr.K00273, Eucgr.C01107, Eucgr.C03886, Eucgr.D00841, Eucgr.A02535, Eucgr.F00123, Eucgr.A00853, Eucgr.B02677, Eucgr.F00981, Eucgr.F01301, Eucgr.J01953, Eucgr.E01092, Eucgr.H02808, Eucgr.H01029, Eucgr.J00960, Eucgr.K00214, Eucgr.J02490, Eucgr.F03518, Eucgr.K02641, Eucgr.F01021, Eucgr.D02280,
Eucgr.B00972, Eucgr.F00331, Eucgr.I02466, Eucgr.I01381, Eucgr.H02484, Eucgr.F04035, Eucgr.B03534, Eucgr.K00421, Eucgr.C00731, Eucgr.E03740, Eucgr.H04650, Eucgr.F02949, Eucgr.A01280, Eucgr.I00623, Eucgr.F03239, Eucgr.K03239, Eucgr.C01182, Eucgr.G02826, Eucgr.F03188, Eucgr.C01903, Eucgr.I00660, Eucgr.A00339, Eucgr.F03189, Eucgr.H01941, Eucgr.L02613,
Eucgr.J00483, Eucgr.E01417, Eucgr.H01030, Eucgr.A01969, Eucgr.I02052, Eucgr.A01032, Eucgr.K02184, Eucgr.F03686, Eucgr.F02901, Eucgr.G00559, Eucgr.H03666, Eucgr.A00492, Eucgr.C03551, Eucgr.A02848, Eucgr.F01408, Eucgr.B03465, Eucgr.A00157, Eucgr.C03541, Eucgr.D02191, Eucgr.B02582, Eucgr.J01165, Eucgr.A01815, Eucgr.F00132, Eucgr.B00417, Eucgr.F02813,
Eucgr.B01888, Eucgr.H00205, Eucgr.I01166, Eucgr.K03137, Eucgr.K00520, Eucgr.C04225, Eucgr.C00915, Eucgr.E00401, Eucgr.B00444, Eucgr.H03164, Eucgr.J00782, Eucgr.E00640, Eucgr.G02433, Eucgr.A00272, Eucgr.J00885, Eucgr.C00168, Eucgr.D00528, Eucgr.A02147, Eucgr.H04635, Eucgr.B02429, Eucgr.L03443, Eucgr.I01619, Eucgr.L00026, Eucgr.D02430, Eucgr.J00922,
Eucgr.B03615, Eucgr.C03704, Eucgr.F03542, Eucgr.H03197, Eucgr.L01465, Eucgr.I02730, Eucgr.D01389, Eucgr.H04965, Eucgr.J02542, Eucgr.E00422, Eucgr.J00884, Eucgr.A01230, Eucgr.G02828, Eucgr.D01396, Eucgr.E01429, Eucgr.E02740, Eucgr.D00755, Eucgr.A02597, Eucgr.B00519, Eucgr.I01142, Eucgr.D02475, Eucgr.J02449, Eucgr.C04111, Eucgr.B00695, Eucgr.E04309,
Eucgr.D01306, Eucgr.D00308, Eucgr.E02968, Eucgr.B03002, Eucgr.A01712, Eucgr.J01167, Eucgr.B03991, Eucgr.H00036, Eucgr.A00206, Eucgr.L00704, Eucgr.B00556, Eucgr.K03299, Eucgr.E02052, Eucgr.C01900, Eucgr.D00679, Eucgr.D02252, Eucgr.F03541, Eucgr.B01705, Eucgr.K00203, Eucgr.H03552, Eucgr.F01130, Eucgr.D00720, Eucgr.F00979, Eucgr.H03362, Eucgr.E03930,
Eucgr.B02159, Eucgr.G01942, Eucgr.J00527, Eucgr.D02431, Eucgr.K00356, Eucgr.B03037, Eucgr.K00579, Eucgr.G02454, Eucgr.L01229, Eucgr.L03519, Eucgr.K03195, Eucgr.E00133, Eucgr.C00802, Eucgr.L00070, Eucgr.J00341, Eucgr.A01811, Eucgr.L01416, Eucgr.J02307, Eucgr.H03794, Eucgr.A00948, Eucgr.B02414, Eucgr.B03693, Eucgr.F03318, Eucgr.J00999, Eucgr.K03129,
Eucgr.L03393, Eucgr.A00704, Eucgr.L03669, Eucgr.I00350, Eucgr.L00796, Eucgr.K01166, Eucgr.A02929, Eucgr.C04109, Eucgr.D02214, Eucgr.G03285, Eucgr.B03576, Eucgr.I00879, Eucgr.H00681, Eucgr.H03636, Eucgr.C01300, Eucgr.D00129, Eucgr.K01100, Eucgr.J01026, Eucgr.K00164, Eucgr.H04928, Eucgr.K03056, Eucgr.I01423, Eucgr.L01755, Eucgr.I00257, Eucgr.A01061,
Eucgr.L01522, Eucgr.G02937, Eucgr.C02449, Eucgr.H03840, Eucgr.H01005, Eucgr.I01380, Eucgr.J02232, Eucgr.B00426, Eucgr.D02283, Eucgr.F04011, Eucgr.C03547, Eucgr.C03160, Eucgr.C02512, Eucgr.C04011, Eucgr.D00941, Eucgr.I01451, Eucgr.H04570, Eucgr.L00307, Eucgr.H03259, Eucgr.J01941, Eucgr.F01731, Eucgr.J03074, Eucgr.K02300, Eucgr.A01097, Eucgr.H00110,
Eucgr.H04500, Eucgr.H01943, Eucgr.F03925, Eucgr.A02396, Eucgr.H00588, Eucgr.A02835, Eucgr.F03765, Eucgr.K01649, Eucgr.E00544, Eucgr.G02363, Eucgr.K01964, Eucgr.A01104, Eucgr.B02189, Eucgr.I02163, Eucgr.D01946, Eucgr.B00602, Eucgr.A00696, Eucgr.A02734, Eucgr.G03055, Eucgr.K02869, Eucgr.K01808, Eucgr.A01168, Eucgr.H03158, Eucgr.I01916, Eucgr.F00594,
Eucgr.C02352, Eucgr.F00188, Eucgr.B01688, Eucgr.I02729, Eucgr.D00842, Eucgr.C01506, Eucgr.B02118, Eucgr.H04559, Eucgr.C01299, Eucgr.H01181, Eucgr.F03460, Eucgr.L00090, Eucgr.I02232, Eucgr.C02816, Eucgr.D02325, Eucgr.J00522, Eucgr.A02187, Eucgr.H00649, Eucgr.B03011, Eucgr.K03300, Eucgr.F03174, Eucgr.H00150, Eucgr.C00253, Eucgr.G02195, Eucgr.K01751,
Eucgr.H04995, Eucgr.G01323, Eucgr.F02373, Eucgr.D02466, Eucgr.H00255, Eucgr.G01503, Eucgr.F02923, Eucgr.A01977, Eucgr.K02656, Eucgr.F00568, Eucgr.D00833, Eucgr.A00852
